Glycolysis in Acidovorax radicis N35
Subsystem of EMBL GEMs Acidovorax radicis N35, a genome-scale metabolic model of Acidovorax radicis N35. It holds 3 reactions and 2 genes.
The model file names no subsystems; reactions are grouped by the subsystem or pathway that their identifiers have in BiGG, VMH, KEGG or MetaCyc, so a group may be only a fragment of its pathway.

1. Dehydrogluconokinase, EC 2.7.1.13
   ATP + 2 H+ + 2-Dehydro-D-gluconate → ADP + 6-Phospho-2-dehydro-D-gluconate  (cytosol)
   Genes: WP_029413356.1

2. Phosphogluconate 2 dehydrogenase, EC 1.1.1.43
   Nicotinamide adenine dinucleotide phosphate - reduced + 6-Phospho-2-dehydro-D-gluconate ⇌ 6-Phospho-D-gluconate + 2 H+ + Nicotinamide adenine dinucleotide phosphate  (cytosol)
   Genes: WP_010465769.1

3. GADktpp, EC 1.1.99.3
   Flavin adenine dinucleotide oxidized [cytosol] + D-Gluconate [periplasm] ⇌ Flavin adenine dinucleotide reduced [cytosol] + 2-Dehydro-D-gluconate [periplasm]

Genes: WP_029413356.1, WP_010465769.1